# Starch and sucrose metabolism - Halococcoides cellulosivorans
KEGG pathway harc00500
Organism: Halococcoides cellulosivorans (Prokaryotes > Archaea > Methanobacteriota > Halococcoides)
Derived from the reference map by orthology, which does not show that the pathway is active here.
Class: Metabolism > Carbohydrate metabolism

[Reactions]
Starch => D-Glucose 1-phosphate. Starch + Orthophosphate <=> Amylose + D-Glucose 1-phosphate (R02111, EC 2.4.1.1). Catalysed by 4-alpha-glucanotransferase: malQ (HARCEL1_04985).
D-Glucose 1-phosphate <=> D-Glucose 6-phosphate (R08639, EC 5.4.2.2). Catalysed by phosphomannomutase / phosphoglucomutase: glmM (HARCEL1_06115).
D-Glucose => D-Glucose 6-phosphate. ATP + D-Glucose <=> ADP + D-Glucose 6-phosphate (R00299, EC 2.7.1.2). Catalysed by glucokinase: HARCEL1_07020.
D-Glucose 6-phosphate <=> D-Fructose 6-phosphate (R00771, EC 5.3.1.9). Catalysed by glucose-6-phosphate isomerase: HARCEL1_09085.
UDP-glucose + D-Glucose 6-phosphate => alpha,alpha'-Trehalose 6-phosphate. UDP-glucose + alpha-D-Glucose 6-phosphate <=> UDP + alpha,alpha'-Trehalose 6-phosphate (R02737, EC 2.4.1.15). Catalysed by trehalose 6-phosphate synthase/phosphatase: HARCEL1_11745.
alpha,alpha'-Trehalose 6-phosphate => alpha,alpha-Trehalose. alpha,alpha'-Trehalose 6-phosphate + H2O <=> alpha,alpha-Trehalose + Orthophosphate (R02778, EC 3.1.3.12). Catalysed by trehalose 6-phosphate phosphatase: otsB (HARCEL1_11740); trehalose 6-phosphate synthase/phosphatase: HARCEL1_11745.
Cellobiose => D-Glucose. Cellobiose + H2O <=> 2 D-Glucose (R00306, EC 3.2.1.21). Catalysed by beta-glucosidase: HARCEL1_04830, HARCEL1_05365, HARCEL1_09785, HARCEL1_10310, HARCEL1_11985.
Cellobiose => D-Glucose 1-phosphate + D-Glucose. Cellobiose + Orthophosphate <=> D-Glucose 1-phosphate + D-Glucose (R00952, EC 2.4.1.20). Catalysed by cellobiose phosphorylase: HARCEL1_02075.
Cellulose => Cellodextrin. Cellulose + H2O <=> Cellulose + Cellodextrin (R11307, EC 3.2.1.4). Catalysed by endoglucanase: HARCEL1_02520, HARCEL1_02560, HARCEL1_04140, HARCEL1_06550, HARCEL1_06885, HARCEL1_07045, HARCEL1_07050, HARCEL1_07310, HARCEL1_07900, HARCEL1_07905, HARCEL1_08040, HARCEL1_08640, HARCEL1_08645, HARCEL1_10305, HARCEL1_10600, HARCEL1_11220, HARCEL1_11345, HARCEL1_12035.
Cellodextrin => Cellobiose + D-Glucose. Cellodextrin + (n-2) H2O <=> (n-2) D-Glucose + Cellobiose (R02887, EC 3.2.1.21). Catalysed by beta-glucosidase: HARCEL1_04830, HARCEL1_05365, HARCEL1_09785, HARCEL1_10310, HARCEL1_11985.
Cellodextrin <=> Cellobiose (R11308, EC 3.2.1.4). Catalysed by endoglucanase: HARCEL1_02520, HARCEL1_02560, HARCEL1_04140, HARCEL1_06550, HARCEL1_06885, HARCEL1_07045, HARCEL1_07050, HARCEL1_07310, HARCEL1_07900, HARCEL1_07905, HARCEL1_08040, HARCEL1_08640, HARCEL1_08645, HARCEL1_10305, HARCEL1_10600, HARCEL1_11220, HARCEL1_11345, HARCEL1_12035.
Maltose => D-Glucose + Amylose. Amylose + n D-Glucose <=> n Maltose (R05196, EC 2.4.1.25). Catalysed by 4-alpha-glucanotransferase: malQ.
D-Fructose => D-Fructose 6-phosphate. ATP + D-Fructose <=> ADP + D-Fructose 6-phosphate (R00760, EC 2.7.1.4). Catalysed by fructokinase: HARCEL1_00205.
beta-D-Glucoside => D-Glucose. beta-D-Glucoside + H2O <=> D-Glucose + ROH (R03527, EC 3.2.1.21). Catalysed by beta-glucosidase: HARCEL1_04830, HARCEL1_05365, HARCEL1_09785, HARCEL1_10310, HARCEL1_11985.
